# Cobalamin transport and metabolism - Hippoglossus stenolepis (Pacific halibut)
KEGG pathway hsp04980
Organism: Hippoglossus stenolepis (Pacific halibut) (Eukaryotes > Animals > Fishes > other Teleostei)
The steps and any description are KEGG's general ones. This genome's genes are matched to them by orthology.
Class: Organismal Systems > Digestive system

Interactions and regulation (reference wiring, genes placed by orthology):
  Key: -> activation, -| inhibition, => induced expression, =| repressed expression, --- binding, -+- dissociation, ..> indirect effect, -/- lost interaction, ... state change.
  znf143b --- hcfc1a/hcfc1b
  znf143b is linked to thap11 (relation type not given)
  hcfc1a/hcfc1b => mmachc
  mmab -> Cob(II)alamin (binding/association)
  Cobamide coenzyme -> mmut
  Cobamide coenzyme --- mmaa
  mmaa --- mmut
  tcn2 --- Cyanocobalamin/Methylcobalamin/Cobamide coenzyme
  tcn2 -+- Cyanocobalamin/Methylcobalamin/Cobamide coenzyme
  Hydroxocobalamin/Cyanocobalamin/Methylcobalamin -> mmachc (binding/association)
  Cob(II)alamin --- mmadhca/mmadhcb
  Cob(II)alamin -> mmadhca/mmadhcb (binding/association)
  mmadhca/mmadhcb ... Cob(II)alamin
  [Methionine synthase]-cob(II)alamin -> mtrr (binding/association)

Genes:
  mtr (118100379): methionine synthase [K00548; EC 2.1.1.13]
  mtrr (118098418): methionine synthase reductase [K00597; EC 1.16.1.8]
  mmab (118114872): corrinoid adenosyltransferase [K00798; EC 2.5.1.17]
  mmut (118099723): methylmalonyl-CoA mutase, mitochondrial [K01847; EC 5.4.99.2]
  abcd4 (118099254): ATP-binding cassette sub-family D member 4 [K05678; EC 7.6.2.8]
  mmaa (118099928): GTPase [K07588; EC 3.6.5.-]
  prdx2 (118101033): peroxiredoxin-2 [K13279; EC 1.11.1.24]
  prdx1 (118117830): peroxiredoxin-1 [K13279; EC 1.11.1.24]
  lmbrd1 (118118716): LMBR1 domain-containing protein 1 [K14617]
  mmachc (118120839): cyanocobalamin reductase / alkylcobalamin dealkylase [K14618; EC 1.16.1.6, 2.5.1.151]
  tcn2 (118115103): transcobalamin-2 [K14619]
  hcfc1a (118104623): host cell factor 1a isoform X1 [K14966]
  hcfc1b (118111654): host cell factor 1b [K14966]
  znf143b (118109385): zinc finger protein 143/76 [K20828]
  thap11 (118111539): THAP domain-containing protein 11 [K23211]
  mmadhca (118103578): cobalamin trafficking protein CblD [K26006]
  mmadhcb (118120524): cobalamin trafficking protein CblD [K26006]
